Phosphate and sulfur in Caballeronia zhejiangensis OP 1
Subsystem of EMBL GEMs Caballeronia zhejiangensis OP 1, a genome-scale metabolic model of Caballeronia zhejiangensis OP 1. It holds 7 reactions and 1 gene.
The model file names no subsystems; reactions are grouped by the subsystem or pathway that their identifiers have in BiGG, VMH, KEGG or MetaCyc, so a group may be only a fragment of its pathway.

1. FMN dependent monooxygenase  ethanesulfonate (FDMO1)
   O2 + Ethanesulfonate + Flavin mononucleotide reduced → Acetaldehyde + FMN + H+ + H2O + Sulfite  (cytosol)
   Genes: ssuD [WP_008347568_1]

2. FmnRD dependent monooxygenase  methanesulfonate (FDMO_1)
   Methanesulfonate + O2 + Flavin mononucleotide reduced → Formaldehyde + FMN + H+ + H2O + Sulfite  (cytosol)
   Genes: ssuD [WP_008347568_1]

3. FMN dependent monooxygenase  butanesulfonate (FDMO2_1)
   O2 + Butanesulfonate + Flavin mononucleotide reduced → Butanal + FMN + H+ + H2O + Sulfite  (cytosol)
   Genes: ssuD [WP_008347568_1]

4. FMN dependent monooxygenase  hexanesulfonate (FDMO3_1)
   O2 + Flavin mononucleotide reduced + Hexanesulfonate → FMN + H+ + H2O + Sulfite + Hexanal  (cytosol)
   Genes: ssuD [WP_008347568_1]

5. FMN dependent monooxygenase  taurine (FDMO4_1)
   O2 + Taurine + Flavin mononucleotide reduced → FMN + H+ + H2O + Sulfite + Aminoacetaldehyde  (cytosol)
   Genes: ssuD [WP_008347568_1]

6. FMN dependent monooxygenase  sulfoacetate (FDMO5_1)
   O2 + Flavin mononucleotide reduced + Sulfoacetate → FMN + Glyoxylate + H+ + H2O + Sulfite  (cytosol)
   Genes: ssuD [WP_008347568_1]

7. FMN dependent monooxygenase  isethionate (FDMO6_1)
   O2 + Flavin mononucleotide reduced + Isethionate → FMN + Glycolaldehyde + H+ + H2O + Sulfite  (cytosol)
   Genes: ssuD [WP_008347568_1]